Organism: Actinidia chinensis
Source: MapMan bin assignment (PLAZA 5.0)

Genes assigned to this bin (6):
Actinidia06996, Actinidia07867, Actinidia02286, Actinidia09788, Actinidia07164, Actinidia24127

MapMan bin: Protein modification > phosphorylation > CAMK protein kinase superfamily > SNF1-related SnRK1 kinase complex > regulatory subunit beta
Identifier: 18.4.5.1.2
Parent bin: Protein modification > phosphorylation > CAMK protein kinase superfamily > SNF1-related SnRK1 kinase complex
